A KEGG organism pathway
Organism: Acinetobacter tibetensis (Prokaryotes > Bacteria > other Gammaproteobacteria > Acinetobacter)
The steps and any description are KEGG's general ones. This genome's genes are matched to them by orthology.

Genes:
- M5E07_00065: 16S ribosomal RNA [K01977]
- M5E07_02110: 16S ribosomal RNA [K01977]
- M5E07_02995: 16S ribosomal RNA [K01977]
- M5E07_07685: 16S ribosomal RNA [K01977]
- M5E07_13345: 16S ribosomal RNA [K01977]
- M5E07_15320: 16S ribosomal RNA [K01977]
- M5E07_16130: 16S ribosomal RNA [K01977]
- M5E07_00080: 23S ribosomal RNA [K01980]
- M5E07_02125: 23S ribosomal RNA [K01980]
- M5E07_03010: 23S ribosomal RNA [K01980]
- M5E07_07700: 23S ribosomal RNA [K01980]
- M5E07_13330: 23S ribosomal RNA [K01980]
- M5E07_15305: 23S ribosomal RNA [K01980]
- M5E07_16115: 23S ribosomal RNA [K01980]
- rrf (M5E07_00085): 5S ribosomal RNA [K01985]
- rrf (M5E07_02130): 5S ribosomal RNA [K01985]
- rrf (M5E07_03015): 5S ribosomal RNA [K01985]
- rrf (M5E07_07705): 5S ribosomal RNA [K01985]
- rrf (M5E07_13325): 5S ribosomal RNA [K01985]
- rrf (M5E07_15300): 5S ribosomal RNA [K01985]
- rrf (M5E07_16110): 5S ribosomal RNA [K01985]
- rpsA (M5E07_09615): 30S ribosomal protein S1 [K02945]
- rpsB (M5E07_11010): 30S ribosomal protein S2 [K02967]
- rpsD (M5E07_01860): 30S ribosomal protein S4 [K02986]
- rpsE (M5E07_01825): 30S ribosomal protein S5 [K02988]
- rpsF (M5E07_07000): 30S ribosomal protein S6 [K02990]
- rpsG (M5E07_03300): 30S ribosomal protein S7 [K02992]
- rpsH (M5E07_01810): 30S ribosomal protein S8 [K02994]
- rpsI (M5E07_13285): 30S ribosomal protein S9 [K02996]
- rpsJ (M5E07_01735): 30S ribosomal protein S10 [K02946]
- rpsK (M5E07_01855): 30S ribosomal protein S11 [K02948]
- rpsL (M5E07_03295): 30S ribosomal protein S12 [K02950]
- rpsM (M5E07_01850): 30S ribosomal protein S13 [K02952]
- rpsN (M5E07_01805): 30S ribosomal protein S14 [K02954]
- rpsO (M5E07_14465): 30S ribosomal protein S15 [K02956]
- rpsP (M5E07_01365): 30S ribosomal protein S16 [K02959]
- rpsQ (M5E07_01785): 30S ribosomal protein S17 [K02961]
- rpsR (M5E07_06995): 30S ribosomal protein S18 [K02963]
- rpsS (M5E07_01760): 30S ribosomal protein S19 [K02965]
- rpsT (M5E07_09065): 30S ribosomal protein S20 [K02968]
- rpsU (M5E07_09920): 30S ribosomal protein S21 [K02970]
- rplA (M5E07_14855): 50S ribosomal protein L1 [K02863]
- rplB (M5E07_01755): 50S ribosomal protein L2 [K02886]
- rplC (M5E07_01740): 50S ribosomal protein L3 [K02906]
- rplD (M5E07_01745): 50S ribosomal protein L4 [K02926]
- rplE (M5E07_01800): 50S ribosomal protein L5 [K02931]
- rplF (M5E07_01815): 50S ribosomal protein L6 [K02933]
- rplI (M5E07_06990): 50S ribosomal protein L9 [K02939]
- rplJ (M5E07_14850): 50S ribosomal protein L10 [K02864]
- rplK (M5E07_14860): 50S ribosomal protein L11 [K02867]
- rplL (M5E07_14845): 50S ribosomal protein L7/L12 [K02935]
- rplM (M5E07_13280): 50S ribosomal protein L13 [K02871]
- rplN (M5E07_01790): 50S ribosomal protein L14 [K02874]
- rplO (M5E07_01835): 50S ribosomal protein L15 [K02876]
- rplP (M5E07_01775): 50S ribosomal protein L16 [K02878]
- rplQ (M5E07_01870): 50S ribosomal protein L17 [K02879]
- rplR (M5E07_01820): 50S ribosomal protein L18 [K02881]
- rplS (M5E07_01380): 50S ribosomal protein L19 [K02884]
- rplT (M5E07_02870): 50S ribosomal protein L20 [K02887]
- rplU (M5E07_12110): 50S ribosomal protein L21 [K02888]
- rplV (M5E07_01765): 50S ribosomal protein L22 [K02890]
- rplW (M5E07_01750): 50S ribosomal protein L23 [K02892]
- rplX (M5E07_01795): 50S ribosomal protein L24 [K02895]
- rplY (M5E07_11965): 50S ribosomal protein L25 [K02897]
- rpmA (M5E07_12105): 50S ribosomal protein L27 [K02899]
- rpmB (M5E07_13875): 50S ribosomal protein L28 [K02902]
- rpmC (M5E07_01780): 50S ribosomal protein L29 [K02904]
- rpmD (M5E07_01830): 50S ribosomal protein L30 [K02907]
- M5E07_01505: type B 50S ribosomal protein L31 [K02909]
- rpmE (M5E07_05730): 50S ribosomal protein L31 [K02909]
- rpmF (M5E07_12630): 50S ribosomal protein L32 [K02911]
- rpmG (M5E07_13880): 50S ribosomal protein L33 [K02913]
- rpmH (M5E07_16270): 50S ribosomal protein L34 [K02914]
- rpmI (M5E07_02865): 50S ribosomal protein L35 [K02916]
- rpmJ (M5E07_01845): 50S ribosomal protein L36 [K02919]

The pathway described above: Ribosome - Acinetobacter tibetensis
KEGG pathway atz03010
Class: Genetic Information Processing > Translation
